Organism: Lotus japonicus
Source: MapMan bin assignment (MapMan store resource 543)

Glutamine:fructose-6-phosphate amidotransferase (1):
lotjagi1g1v0486600

Glucosamine 6-phosphate (2):
lotjagi1g1v0013200, lotjagi1g1v0741000

Mutase (1):
lotjagi2g1v0416600

Pyrophosphorylase (1):
lotjagi4g1v0021500

MapMan bin: Carbohydrate metabolism > nucleotide sugar biosynthesis > UDP-N-acetylglucosamine biosynthesis > de novo biosynthesis
Identifier: 3.13.9.1
Parent bin: Carbohydrate metabolism > nucleotide sugar biosynthesis > UDP-N-acetylglucosamine biosynthesis
Child terms with annotated genes: Carbohydrate metabolism > nucleotide sugar biosynthesis > UDP-N-acetylglucosamine biosynthesis > de novo biosynthesis > glutamine:fructose-6-phosphate amidotransferase (1); Carbohydrate metabolism > nucleotide sugar biosynthesis > UDP-N-acetylglucosamine biosynthesis > de novo biosynthesis > glucosamine 6-phosphate N-acetyltransferase (2); Carbohydrate metabolism > nucleotide sugar biosynthesis > UDP-N-acetylglucosamine biosynthesis > de novo biosynthesis > N-acetylglucosamine-phosphate mutase (1); Carbohydrate metabolism > nucleotide sugar biosynthesis > UDP-N-acetylglucosamine biosynthesis > de novo biosynthesis > UDP-N-acetylglucosamine pyrophosphorylase (1)
